Organism: Quercus lobata
Source: MapMan bin assignment (PLAZA 5.0)

Genes assigned to this bin (1):
- PDE338 (Nucleic acid-binding proteins superfamily)

MapMan bin: RNA processing > organelle machinery > post-transcriptional gene expression regulation > plastidial mRNA chaperone (RLSB/BSF)
Identifier: 16.11.5.1
Parent bin: RNA processing > organelle machinery > post-transcriptional gene expression regulation
